A KEGG organism pathway
Organism: Ovis canadensis (bighorn sheep) (Eukaryotes > Animals > Mammals > Artiodactyla)
The steps and any description are KEGG's general ones. This genome's genes are matched to them by orthology.
Only part of this genome's gene assignments is listed here.

Interactions and regulation (reference wiring, genes placed by orthology)
- The complex of EEA1 + RAB5A/RAB5B/RAB5C binds PIK3C3.
- The complex of DYNC1H1/DYNC1I2/DYNC1I1 + RAB7B + RILP binds TUBB1 group (TUBB1, TUBB2B, TUBB, TUBB6, TUBB4B, TUBB4A, 138418555 [TUBB], 138425279 [TUBB]).

Genes
- PIK3C3 (138428449): phosphatidylinositol 3-kinase [K00914; EC 2.7.1.137]
- PIKFYVE (138434165): 1-phosphatidylinositol-3-phosphate 5-kinase [K00921; EC 2.7.1.150]
- PIK3CD (138416502): phosphatidylinositol-4,5-bisphosphate 3-kinase catalytic subunit alpha/beta/delta [K00922; EC 2.7.1.153]
- PIK3CA (138423491): phosphatidylinositol-4,5-bisphosphate 3-kinase catalytic subunit alpha/beta/delta [K00922; EC 2.7.1.153]
- PIK3CB (138425832): phosphatidylinositol-4,5-bisphosphate 3-kinase catalytic subunit alpha/beta/delta [K00922; EC 2.7.1.153]
- 138434739: intestinal-type alkaline phosphatase-like [K01077; EC 3.1.3.1]
- 138434740: LOW QUALITY PROTEIN: intestinal-type alkaline phosphatase-like [K01077; EC 3.1.3.1]
- CTSB (138433688): cathepsin B [K01363; EC 3.4.22.1]
- CTSL (138432560): cathepsin L [K01365; EC 3.4.22.15]
- CTSS (138447565): cathepsin S [K01368; EC 3.4.22.27]
- CTSK (138447578): cathepsin K [K01371; EC 3.4.22.38]
- MMP8 (138421081): matrix metalloproteinase-8 (neutrophil collagenase) [K01402; EC 3.4.24.34]
- DNM3 (138416465): dynamin 1/3 [K01528; EC 3.6.5.5]
- DNM1 (138435428): dynamin 1/3 [K01528; EC 3.6.5.5]
- ATP6V1H (138445764): V-type H+-transporting ATPase subunit H [K02144]
- ATP6V0D1 (138418564): V-type H+-transporting ATPase subunit d [K02146]
- ATP6V0D2 (138445997): V-type H+-transporting ATPase subunit d [K02146]
- ATP6V1B2 (138432622): V-type H+-transporting ATPase subunit B [K02147]
- ATP6V1B1 (138437074): V-type H+-transporting ATPase subunit B [K02147]
- ATP6V1C2 (138436670): V-type H+-transporting ATPase subunit C [K02148]
- ATP6V1C1 (138446282): V-type H+-transporting ATPase subunit C [K02148]
- ATP6V1D (138443829): V-type H+-transporting ATPase subunit D [K02149]
- 138929922: V-type H+-transporting ATPase subunit D [K02149]
- ATP6V1E2 (138436970): V-type H+-transporting ATPase subunit E [K02150]
- ATP6V1E1 (138437902): V-type H+-transporting ATPase subunit E [K02150]
- ATP6V1F (138439486): V-type H+-transporting ATPase subunit F [K02151]
- ATP6V1G3 (138415786): V-type H+-transporting ATPase subunit G [K02152]
- ATP6V1G2 (138425416): V-type H+-transporting ATPase subunit G [K02152]
- ATP6V1G1 (138433176): V-type H+-transporting ATPase subunit G [K02152]
- ATP6V0E1 (138421694): V-type H+-transporting ATPase subunit e [K02153]
- ATP6V0A2 (138422565): V-type H+-transporting ATPase subunit a [K02154]
- TCIRG1 (138426769): V-type H+-transporting ATPase subunit a [K02154]
- ATP6V0A4 (138438935): V-type H+-transporting ATPase subunit a [K02154]
- ATP6V0A1 (138447588): V-type H+-transporting ATPase subunit a [K02154]
- PIK3R1 (138421834): phosphoinositide-3-kinase regulatory subunit alpha/beta/delta [K02649]
- PIK3R2 (138440105): phosphoinositide-3-kinase regulatory subunit alpha/beta/delta [K02649]
- PIK3R3 (138440360): phosphoinositide-3-kinase regulatory subunit alpha/beta/delta [K02649]
- ATP6V0B (138440151): V-type H+-transporting ATPase 21kDa proteolipid subunit [K03661]
- CD14 (138441376): monocyte differentiation antigen CD14 [K04391]
- CFTR (138439315): cystic fibrosis transmembrane conductance regulator [K05031; EC 5.6.1.6]
- TLR1 (138442478): toll-like receptor 1 [K05398]
- TAP1 (138425793): ATP-binding cassette, subfamily B (MDR/TAP), member 2 [K05653; EC 7.4.2.14]
- TAP2 (138425452): ATP-binding cassette, subfamily B (MDR/TAP), member 3 [K05654; EC 7.4.2.14]
- ACTG1 (138414465): actin beta/gamma 1 [K05692]
- ACTB (138428999): actin beta/gamma 1 [K05692]
- ITGB1 (138417377): integrin beta 1 [K05719]
- SYK (138433286): spleen tyrosine kinase [K05855; EC 2.7.10.2]
- ITGAM (138429322): integrin alpha M [K06461]
- 138417273: low affinity immunoglobulin gamma Fc receptor III [K06463]
- ITGB2 (138436489): integrin beta 2 [K06464]
- ITGA2 (138422020): integrin alpha 2 [K06481]
- ITGA5 (138437269): integrin alpha 5 [K06484]
- ITGAV (138433785): integrin alpha V [K06487]
- ITGB3 (138414369): integrin beta 3 [K06493]
- CD63 (138437548): CD63 antigen [K06497]
- FCGR1A (138447427): high affinity immunoglobulin gamma Fc receptor I [K06498]
- LAMP1 (138446734): lysosomal-associated membrane protein 1/2 [K06528]
- LAMP2 (138931164): lysosomal-associated membrane protein 1/2 [K06528]
- MSR1 (138431004): macrophage scavenger receptor 1 [K06558]
- MRC2 (138414374): mannose receptor, C type [K06560]
- MRC1 (138417446): mannose receptor, C type [K06560]
- PLA2R1 (138433919): mannose receptor, C type [K06560]
- 138440216: C-type lectin domain family 4 member L/M [K06563]
- ITGB5 (138421742): integrin beta 5 [K06588]
- TUBB1 (138417592): tubulin beta [K07375]
- 138418555: tubulin beta [K07375]
- TUBB2B (138425276): tubulin beta [K07375]
- 138425279: tubulin beta [K07375]
- TUBB (138425473): tubulin beta [K07375]
- TUBB6 (138428366): tubulin beta [K07375]
- TUBB4B (138435257): tubulin beta [K07375]
- TUBB4A (138440232): tubulin beta [K07375]
- RAB27A (138443662): Ras-related protein Rab-27A [K07885]
- RAB27B (138428460): Ras-related protein Rab-27B [K07886]
- RAB5A (138436662): Ras-related protein Rab-5A [K07887]
- RAB5B (138437535): Ras-related protein Rab-5B [K07888]
- RAB5C (138414336): Ras-related protein Rab-5C [K07889]
- RAB7B (138415966): Ras-related protein Rab-7B [K07898]
- CYBA (138419732): cytochrome b-245, alpha polypeptide [K08009]
- NCF2 (138416670): neutrophil cytosolic factor 2 [K08010]
- CALR (138440837): calreticulin [K08057]
- PIK3R4 (138428075): phosphoinositide-3-kinase, regulatory subunit 4 [K08333; EC 2.7.11.1]
- BECN2 (138415821): beclin [K08334]
- BECN1 (138447613): beclin [K08334]
- ATG12 (138444265): ubiquitin-like protein ATG12 [K08336]
- ATG7 (138424283): ubiquitin-like modifier-activating enzyme ATG7 [K08337]
- ATG5 (138444790): autophagy-related protein 5 [K08339]
- GABARAPL2 (138418360): GABA(A) receptor-associated protein [K08341]
- GABARAPL1 (138437808): GABA(A) receptor-associated protein [K08341]
- GABARAP (138447435): GABA(A) receptor-associated protein [K08341]
- ATG4C (138424906): cysteine protease ATG4 [K08342; EC 3.4.22.-]
- ATG4B (138436827): cysteine protease ATG4 [K08342; EC 3.4.22.-]
- ATG4D (138440932): cysteine protease ATG4 [K08342; EC 3.4.22.-]
- ATG4A (138931205): cysteine protease ATG4 [K08342; EC 3.4.22.-]
- ATG3 (138420083): ubiquitin-like-conjugating enzyme ATG3 [K08343]
- STX7 (138444861): syntaxin 7 [K08488]
- STX18 (138442191): syntaxin 18 [K08492]
- SNAP23 (138443533): synaptosomal-associated protein 23 [K08508]
- 138439157: vesicle-associated membrane protein 7 [K08515]
- VAMP7 (138931137): vesicle-associated membrane protein 7 [K08515]
- SEC22B (138446934): vesicle transport protein SEC22 [K08517]
- OLR1 (138437811): oxidised low-density lipoprotein receptor 1 [K08763]
- SEC61B (138433422): protein transport protein SEC61 subunit beta [K09481]
- 138430295: pulmonary surfactant-associated protein A [K10067]
- CLEC7A (138437813): C-type lectin domain family 7 member A [K10074]
- FCN3 (138432485): ficolin [K10104]
- 138435328: ficolin [K10104]
- TLR2 (138422149): toll-like receptor 2 [K10159]
- TLR6 (138442477): toll-like receptor 6 [K10169]
- DYNC1H1 (138423535): dynein cytoplasmic 1 heavy chain [K10413]
- DYNC1I2 (138433867): dynein cytoplasmic 1 intermediate chain [K10415]
- DYNC1I1 (138439144): dynein cytoplasmic 1 intermediate chain [K10415]
- DYNLL1 (138422755): dynein light chain LC8-type [K10418]
- 138444749: dynein light chain LC8-type [K10418]
- DYNLL2 (138447151): dynein light chain LC8-type [K10418]
- DYNLRB1 (138417676): dynein light chain roadblock-type [K10419]
- DYNLRB2 (138419664): dynein light chain roadblock-type [K10419]
- DYNLT1 (138445040): dynein light chain Tctex-type 1/3 [K10420]
- DYNLT3 (138930195): dynein light chain Tctex-type 1/3 [K10420]
- 138931524: dynein light chain Tctex-type 1/3 [K10420]
- DCTN3 (138432574): dynactin 3 [K10425]
- DCTN4 (138441443): dynactin 4 [K10426]
- DCTN5 (138429161): dynactin 5 [K10427]
- DCTN6 (138430969): dynactin 6 [K10428]
- SEC61A2 (138417344): protein transport protein SEC61 subunit alpha [K10956]
- SEC61A1 (138424602): protein transport protein SEC61 subunit alpha [K10956]
- ANPEP (138423595): aminopeptidase N [K11140; EC 3.4.11.2]
- HGS (138415320): hepatocyte growth factor-regulated tyrosine kinase substrate [K12182]
- EEA1 (138437249): early endosome antigen 1 [K12478]
- NOS1 (138422122): nitric-oxide synthase, brain [K13240; EC 1.14.13.39]
- STX4 (138429412): syntaxin 4 [K13502]
- VAMP2 (138414965): vesicle-associated membrane protein 2 [K13504]
- STX12 (138434348): syntaxin 12/13 [K13813]
- CORO1A (138429382): coronin-1A [K13882]
- RILP (138447353): Rab-interacting lysosomal protein [K13883]
- MARCO (138434026): macrophage receptor with collagenous structure [K13884]
- SCARB1 (138422437): scavenger receptor class B, member 1 [K13885]
- ACTR1A (138427506): centractin [K16575]
- ACTR1B (138437145): centractin [K16575]
- ACTR10 (138443760): actin-related protein 10 [K16576]
- THBS1 (138443491): thrombospondin 1 [K16857]
- LTF (138424806): lactotransferrin [K17283; EC 3.4.21.-]
- ATG16L1 (138437600): autophagy-related protein 16-1 [K17890]
- RUBCN (138422005): run domain Beclin-1 interacting and cysteine-rich containing protein [K19330]
- RABGEF1 (138428905): Rab5 GDP/GTP exchange factor [K20131]
- OSBPL2 (138417078): oxysterol-binding protein-related protein 1/2 [K20174]
- OSBPL1A (138428353): oxysterol-binding protein-related protein 1/2 [K20174]
- VPS11 (138420410): vacuolar protein sorting-associated protein 11 [K20179]
- VPS16 (138417020): vacuolar protein sorting-associated protein 16 [K20180]
- VPS18 (138444381): vacuolar protein sorting-associated protein 18 [K20181]
- VPS33A (138422607): vacuolar protein sorting-associated protein 33A [K20182]
- VPS39 (138443524): Vam6/Vps39-like protein vacuolar protein sorting-associated protein 39 [K20183]
- VPS41 (138439446): vacuolar protein sorting-associated protein 41 [K20184]
- MON1B (138418364): vacuolar fusion protein MON1 [K20195]
- MON1A (138424855): vacuolar fusion protein MON1 [K20195]
- ATG16L2 (138420015): autophagy-related protein 16-2 [K20868]
- UVRAG (138420055): UV radiation resistance-associated gene protein [K21249]
- CYBB (138930193): NADPH oxidase 2 [K21421; EC 1.-.-.-]
- HVCN1 (138422646): voltage-gated hydrogen channel 1 [K22644]
- BPI (138417733): bactericidal permeability-increasing protein [K25374]
- CCZ1 (138428757): vacuolar fusion protein CCZ1, animal type [K27045]
- GAPVD1 (138436600): GTPase-activating protein and VPS9 domain-containing protein 1 [K27566]

The pathway described above: Phagosome - Ovis canadensis (bighorn sheep)
KEGG pathway ocan04145
Class: Cellular Processes > Transport and catabolism
